Pentose phosphate pathway in Paraperlucidibaca baekdonensis

Class: Carbohydrate degradation. Proteins placed by automatic annotation (unreviewed entries).

Sub-pathway: D-ribose 5-phosphate from D-ribulose 5-phosphate (non-oxidative stage)
Step 1 of 1: ribose-5-phosphate isomerase (EC 5.3.1.6). Genes: rpiA (DFR26_0177, A0A3E0H8D1)
  aldehydo-D-ribose 5-phosphate = D-ribulose 5-phosphate [RHEA:14657]

Sub-pathway: D-glyceraldehyde 3-phosphate and beta-D-fructose 6-phosphate from D-ribose 5-phosphate and D-xylulose 5-phosphate (non-oxidative stage)
Step 2 of 3: transaldolase (EC 2.2.1.2). Genes: DFR26_2043 (A0A3E0H1I2)
  D-sedoheptulose 7-phosphate + D-glyceraldehyde 3-phosphate = D-erythrose 4-phosphate + beta-D-fructose 6-phosphate [RHEA:17053]
